RNA processing > organelle machinery > post-transcriptional gene expression regulation > plastidial rRNA processing factor (SOT1)
Oryza brachyantha, MapMan bin assignment (PLAZA 5.0)

Identifier: 16.11.5.8
Parent bin: RNA processing > organelle machinery > post-transcriptional gene expression regulation

Genes assigned to this bin (1):
- OB03G48570
